A KEGG organism pathway
Organism: Rhodophyticola porphyridii (Prokaryotes > Bacteria > Alphaproteobacteria > Rhodophyticola)
Projected from a reference pathway through KEGG orthologs, so not all of it need apply to this organism.
Only part of this genome's gene assignments is listed here.

Interactions and regulation (reference wiring, genes placed by orthology)
Key: -> activation, -| inhibition, => induced expression, =| repressed expression, --- binding, -+- dissociation, ..> indirect effect, -/- lost interaction, ... state change.
Orthophosphate is linked to the complex of pstA + pstC + ABWH90_16510 [pstS] (relation type not given)
Orthophosphoric monoester is linked to the complex of phnC + phnE + phnD (relation type not given)
Thiamine is linked to ABWH90_16170 [thiP] (relation type not given)
Molybdate is linked to modA (relation type not given)
Lipopolysaccharide is linked to the complex of lptB + lptG (relation type not given)
Heme is linked to the complex of ccmA + ccmB (relation type not given)
Maltose/Maltodextrin is linked to ugpC (relation type not given)
Betaine/Choline/L-Proline is linked to the complex of choW + choX (relation type not given)
Galactose oligosaccharide/Cyclomaltodextrin/Maltodextrin is linked to ugpC (relation type not given)
Melibiose/Raffinose/Isomaltotriose is linked to ugpC (relation type not given)
Mannitol/D-Sorbitol is linked to ugpC (relation type not given)
Sucrose/Maltose/alpha,alpha-Trehalose is linked to ugpC (relation type not given)
Oligopeptide is linked to the complex of ABWH90_10960 [oppD]/ABWH90_14525 [oppD] + oppB (relation type not given)
Cellobiose is linked to ugpC (relation type not given)
alpha-1,5-L-Arabinobiose/alpha-1,5-L-Arabinotriose/alpha-1,5-L-Arabinotetraose is linked to ugpC (relation type not given)
Chitobiose is linked to ugpC (relation type not given)
Phospholipid is linked to the complex of ABWH90_15595 [mlaC] + mlaD (relation type not given)
D-Glucose/D-Mannose is linked to ugpC (relation type not given)
Adenosine/Inosine/Uridine is linked to ABWH90_13710 [bmpA] (relation type not given)
Zinc cation/Manganese/Fe2+ is linked to ABWH90_16735 [troD] (relation type not given)
Biotin is linked to ABWH90_09605 [bioY] (relation type not given)
Biotin is linked to ABWH90_09605 [bioY] (relation type not given)
sn-Glycerol 3-phosphate is linked to the complex of ugpC + ugpE + ugpB (relation type not given)

Genes
choW (ABWH90_01515): glycine betaine/proline transport system permease protein [K02001]
choX (ABWH90_01520): glycine betaine/proline transport system substrate-binding protein [K02002]
modA (ABWH90_19395): molybdate transport system substrate-binding protein [K02020]
pstC (ABWH90_07140): phosphate transport system permease protein [K02037]
pstA (ABWH90_07135): phosphate transport system permease protein [K02038]
ABWH90_16510: phosphate ABC transporter substrate-binding/OmpA family protein [K02040]
phnC (ABWH90_19360): phosphonate transport system ATP-binding protein [K02041; EC 7.3.2.2]
phnE (ABWH90_19365): phosphonate transport system permease protein [K02042]
phnE (ABWH90_19370): phosphonate transport system permease protein [K02042]
phnD (ABWH90_19355): phosphonate transport system substrate-binding protein [K02044]
ABWH90_16170: thiamine/thiamine pyrophosphate ABC transporter permease ThiP [K02063]
mlaD (ABWH90_04370): phospholipid/cholesterol/gamma-HCH transport system substrate-binding protein [K02067]
ccmA (ABWH90_05010): heme exporter protein A [K02193; EC 7.6.2.5]
ccmB (ABWH90_05005): heme exporter protein B [K02194]
ccmD (ABWH90_04995): heme exporter protein D [K02196]
ABWH90_09605: biotin transporter BioY [K03523]
ugpB (ABWH90_10115): sn-glycerol 3-phosphate transport system substrate-binding protein [K05813]
ugpE (ABWH90_10125): sn-glycerol 3-phosphate transport system permease protein [K05815]
ugpC (ABWH90_10130): sn-glycerol 3-phosphate transport system ATP-binding protein [K05816; EC 7.6.2.10]
lptB (ABWH90_16890): lipopolysaccharide export system ATP-binding protein [K06861; EC 7.5.2.5]
ABWH90_15595: ABC transporter substrate-binding protein [K07323]
ABWH90_13710: BMP family ABC transporter substrate-binding protein [K07335]
ABWH90_15270: FtsX-like permease family protein [K09811]
ugpC (ABWH90_05240): sn-glycerol-3-phosphate ABC transporter ATP-binding protein UgpC [K10112; EC 7.5.2.-]
ugpC (ABWH90_08700): alpha-glucoside transport system ATP-binding protein [K10235]
ABWH90_16735: metal ABC transporter permease [K11709]
lptG (ABWH90_10830): lipopolysaccharide export system permease protein [K11720]
oppB (ABWH90_14515): oligopeptide transport system permease protein [K15581]
ABWH90_10960: ABC transporter ATP-binding protein [K15583]
ABWH90_14525: oligopeptide/dipeptide ABC transporter ATP-binding protein [K15583]
ABWH90_14950: ABC transporter ATP-binding protein [K18889]

This pathway is ABC transporters - Rhodophyticola porphyridii.
KEGG pathway rpoh02010
Class: Environmental Information Processing > Membrane transport

The ATP-binding cassette (ABC) transporters form one of the largest known protein families, and are widespread in bacteria, archaea, and eukaryotes. They couple ATP hydrolysis to active transport of a wide variety of substrates such as ions, sugars, lipids, sterols, peptides, proteins, and drugs. The structure of a prokaryotic ABC transporter usually consists of three components; typically two integral membrane proteins each having six transmembrane segments, two peripheral proteins that bind and hydrolyze ATP, and a periplasmic (or lipoprotein) substrate-binding protein. Many of the genes for the three components form operons as in fact observed in many bacterial and archaeal genomes. On the other hand, in a typical eukaryotic ABC transporter, the membrane spanning protein and the ATP-binding protein are fused, forming a multi-domain protein with the membrane-spanning domain (MSD) and the nucleotide-binding domain (NBD).
